Organism: Physcomitrium patens
Source: MapMan bin assignment (PLAZA 5.0)

Genes assigned to this bin (1):
- LOC112278183 (U3 small nucleolar RNA-associated protein 18 homolog)

MapMan bin: Protein biosynthesis > ribosome biogenesis > small ribosomal subunit (SSU) > SSU processome > pre-40S ribosomal subunit nuclear assembly > UtpB module > assembly factor (UTP18)
Identifier: 17.1.3.2.1.3.1
Parent bin: Protein biosynthesis > ribosome biogenesis > small ribosomal subunit (SSU) > SSU processome > pre-40S ribosomal subunit nuclear assembly > UtpB module
